Ubiquinone and other terpenoid-quinone biosynthesis - Methylorubrum populi
KEGG pathway mpo00130
Organism: Methylorubrum populi (Prokaryotes > Bacteria > Alphaproteobacteria > Methylorubrum)
Projected from a reference pathway through KEGG orthologs, so not all of it need apply to this organism.
Class: Metabolism > Metabolism of cofactors and vitamins

Ubiquinone (UQ), also called coenzyme Q, and plastoquinone (PQ) are electron carriers in oxidative phosphorylation and photosynthesis, respectively. The quinoid nucleus of ubiquinone is derived from the shikimate pathway; 4-hydroxybenzoate is directly formed from chorismate in bacteria, while it can be formed from either chorismate or tyrosine in yeast. The following biosynthesis of terpenoid moiety involves reactions of prenylation, decarboxylation, and three hydroxylations alternating with three methylations. The order of these reactions are somewhat different between bacteria and yeast. Phylloquinone (vitamin K1), menaquinone (vitamin K2), and tocopherol (vitamin E) are fat-soluble vitamins. Phylloquinone is a compound present in all photosynthetic plants serving as a cofactor for photosystem I-mediated electron transport. Menaquinone is an obligatory component of the electron-transfer pathway in bacteria.

## Ubiquinone biosynthesis, prokaryotes, chorismate (+ polyprenyl-PP) => ubiquinol (module M00117, partly present)
1) Chorismate <=> 4-Hydroxybenzoate. Reaction R01302. No gene is listed for this step.
2) 4-Hydroxybenzoate + all-trans-Polyprenyl diphosphate => 4-Hydroxy-3-polyprenylbenzoate. all-trans-Polyprenyl diphosphate + 4-Hydroxybenzoate <=> 4-Hydroxy-3-polyprenylbenzoate + Diphosphate (R05000, EC 2.5.1.39). Catalysed by 4-hydroxybenzoate polyprenyltransferase: Mpop_0824.
3) 4-Hydroxy-3-polyprenylbenzoate => 2-Polyprenylphenol. Reaction R04985. No gene is listed for this step.
4) 2-Polyprenylphenol => 2-Polyprenyl-6-hydroxyphenol. Reaction R08768. No gene is listed for this step.
5) 2-Polyprenyl-6-hydroxyphenol => 2-Polyprenyl-6-methoxyphenol. 2-Polyprenyl-6-hydroxyphenol + S-Adenosyl-L-methionine <=> 2-Polyprenyl-6-methoxyphenol + S-Adenosyl-L-homocysteine (R08769, EC 2.1.1.222). Catalysed by 2-polyprenyl-6-hydroxyphenyl methylase / 3-demethylubiquinone-9 3-methyltransferase: Mpop_0897.
6) 2-Polyprenyl-6-methoxyphenol => 2-Methoxy-6-all-trans-polyprenyl-1,4-benzoquinol. 2-Polyprenyl-6-methoxyphenol + Oxygen <=> 2-Methoxy-6-all-trans-polyprenyl-1,4-benzoquinol + H2O (R12658, EC 1.14.13.-). Catalysed by 2-octaprenyl-6-methoxyphenol hydroxylase: Mpop_2048, Mpop_4372.
7) 2-Methoxy-6-all-trans-polyprenyl-1,4-benzoquinol => 5-Methoxy-2-methyl-3-(all-trans-polyprenyl)benzene-1,4-diol. S-Adenosyl-L-methionine + 2-Methoxy-6-all-trans-polyprenyl-1,4-benzoquinol <=> S-Adenosyl-L-homocysteine + 5-Methoxy-2-methyl-3-(all-trans-polyprenyl)benzene-1,4-diol (R09737, EC 2.1.1.201). Catalysed by demethylmenaquinone methyltransferase / 2-methoxy-6-polyprenyl-1,4-benzoquinol methylase: Mpop_4403.
8) 5-Methoxy-2-methyl-3-(all-trans-polyprenyl)benzene-1,4-diol => 3-Demethylubiquinol. Reaction R12067. No gene is listed for this step.
9) 3-Demethylubiquinol => Ubiquinol. S-Adenosyl-L-methionine + 3-Demethylubiquinol <=> S-Adenosyl-L-homocysteine + Ubiquinol (R12657, EC 2.1.1.64). Catalysed by 2-polyprenyl-6-hydroxyphenyl methylase / 3-demethylubiquinone-9 3-methyltransferase: Mpop_0897.

## Further reactions
  Demethylmenaquinol => Menaquinol. Demethylmenaquinol + S-Adenosyl-L-methionine <=> Menaquinol + S-Adenosyl-L-homocysteine (R09736, EC 2.1.1.163). Catalysed by demethylmenaquinone methyltransferase / 2-methoxy-6-polyprenyl-1,4-benzoquinol methylase: Mpop_4403.
  Phylloquinone => Phylloquinol. Phylloquinone + NADH + H+ <=> Phylloquinol + NAD+ (R03816, EC 1.6.5.2). Catalysed by NAD(P)H dehydrogenase (quinone): Mpop_4797.
  Menaquinone => Menaquinol. Menaquinone + H+ + NADH <=> Menaquinol + NAD+ (R02964, EC 1.6.5.2). Catalysed by NAD(P)H dehydrogenase (quinone): Mpop_4797.
  2-Polyprenyl-6-methoxyphenol + Oxygen <=> 2-Polyprenyl-6-methoxy-1,4-benzoquinone + H2O (R08773, EC 1.14.13.-). Catalysed by 2-octaprenyl-6-methoxyphenol hydroxylase: Mpop_2048, Mpop_4372.
  2-Polyprenyl-6-methoxy-1,4-benzoquinone + S-Adenosyl-L-methionine <=> 2-Polyprenyl-3-methyl-6-methoxy-1,4-benzoquinone + S-Adenosyl-L-homocysteine (R08774). Catalysed by demethylmenaquinone methyltransferase / 2-methoxy-6-polyprenyl-1,4-benzoquinol methylase: Mpop_4403.
